# Chloroalkane and chloroalkene degradation - Ramlibacter tataouinensis
KEGG pathway rta00625
Organism: Ramlibacter tataouinensis (Prokaryotes > Bacteria > Betaproteobacteria > Ramlibacter)
The steps and any description are KEGG's general ones. This genome's genes are matched to them by orthology.
Class: Metabolism > Xenobiotics biodegradation and metabolism

Reactions
- 1,2-Dichloroethane => 2-Chloroethanol. 1,2-Dichloroethane + H2O <=> 2-Chloroethanol + Hydrochloric acid (R05284, EC 3.8.1.5). Catalysed by haloalkane dehalogenase: Rta_19770.
- Chloroacetaldehyde => Chloroacetic acid. Chloroacetaldehyde + NAD+ + H2O <=> Chloroacetic acid + NADH + H+ (R05286, EC 1.2.1.3). Catalysed by aldehyde dehydrogenase (NAD+): Rta_23090.
- Chloroacetic acid => Glycolate. Chloroacetic acid + H2O <=> Glycolate + Hydrochloric acid (R05287, EC 3.8.1.2, 3.8.1.3). Catalysed by 2-haloacid dehalogenase: Rta_03970; haloacetate dehalogenase: Rta_02880, Rta_24480.
- trans-1,3-Dichloropropene => trans-3-Chloro-2-propene-1-ol. trans-1,3-Dichloropropene + H2O <=> trans-3-Chloro-2-propene-1-ol + Hydrochloric acid (R05367, EC 3.8.1.5). Catalysed by haloalkane dehalogenase: Rta_19770.
- trans-3-Chloro-2-propene-1-ol => trans-3-Chloroallyl aldehyde. trans-3-Chloro-2-propene-1-ol + NAD+ <=> trans-3-Chloroallyl aldehyde + NADH + H+ (R05233, EC 1.1.1.1). Catalysed by S-(hydroxymethyl)glutathione dehydrogenase / alcohol dehydrogenase: adhC (Rta_01030), Rta_01070.
- trans-3-Chloroallyl aldehyde => trans-3-Chloroacrylic acid. trans-3-Chloroallyl aldehyde + H2O <=> trans-3-Chloroacrylic acid + 2 H+ (R05237, EC 1.2.1.3). Catalysed by aldehyde dehydrogenase (NAD+): Rta_23090.
- cis-1,3-Dichloropropene => cis-3-Chloro-2-propene-1-ol. cis-1,3-Dichloropropene + H2O <=> cis-3-Chloro-2-propene-1-ol + Hydrochloric acid (R05368, EC 3.8.1.5). Catalysed by haloalkane dehalogenase: Rta_19770.
- cis-3-Chloro-2-propene-1-ol => cis-3-Chloroallyl aldehyde. cis-3-Chloro-2-propene-1-ol + NAD+ <=> cis-3-Chloroallyl aldehyde + NADH + H+ (R05234, EC 1.1.1.1). Catalysed by S-(hydroxymethyl)glutathione dehydrogenase / alcohol dehydrogenase: adhC, Rta_01070.
- cis-3-Chloroallyl aldehyde => cis-3-Chloroacrylic acid. cis-3-Chloroallyl aldehyde + H2O <=> cis-3-Chloroacrylic acid + 2 H+ (R05238, EC 1.2.1.3). Catalysed by aldehyde dehydrogenase (NAD+): Rta_23090.
